A KEGG organism pathway
Organism: Nostoc piscinale (Prokaryotes > Bacteria > Cyanobacteriota > Nostoc)
Genes are placed on KEGG's reference pathway by orthology. The organism may not use every step.
Only part of this genome's gene assignments is listed here.

Reactions:
- 5-Fluoromuconolactone => 2-Maleylacetate. 5-Fluoromuconolactone + H2O <=> 2-Maleylacetate + Hydrofluoric acid (R08120, EC 3.1.1.45). Catalysed by carboxymethylenebutenolidase: ACX27_13360, ACX27_14605.
- 4-Fluoromuconolactone => 2-Maleylacetate. 4-Fluoromuconolactone + H2O <=> 2-Maleylacetate + Hydrofluoric acid (R08121, EC 3.1.1.45). Catalysed by carboxymethylenebutenolidase: ACX27_13360, ACX27_14605.

This pathway is Fluorobenzoate degradation - Nostoc piscinale.
KEGG pathway npz00364
Class: Metabolism > Xenobiotics biodegradation and metabolism
